Organism: Teladorsagia circumcincta. Proteins placed by automatic annotation (unreviewed entries).

Sub-pathway: L-homocysteine from S-adenosyl-L-homocysteine
Step 1 of 1: adenosylhomocysteinase (EC 3.13.2.1). Genes: TELCIR_20980 (A0A2G9TI27), TELCIR_11917 (A0A2G9U872)
  S-adenosyl-L-homocysteine + H2O = L-homocysteine + adenosine [RHEA:21708]

Pathway: L-homocysteine biosynthesis (amino-acid biosynthesis) in Teladorsagia circumcincta.
